Organism: Aegilops tauschii
Source: MapMan bin assignment (PLAZA 5.0)

Genes assigned to this bin (1):
- AET6Gv20767300

MapMan bin: Protein translocation > nucleus > nucleocytoplasmic transport > nuclear pore complex (NPC) > nuclear basket > nucleoporin (NUA)
Identifier: 23.5.1.1.5.2
Parent bin: Protein translocation > nucleus > nucleocytoplasmic transport > nuclear pore complex (NPC) > nuclear basket
